L-lysine degradation via saccharopine pathway in Marinobacter lutaoensis

Class: Amino-acid degradation. Proteins placed by automatic annotation (unreviewed entries).

Sub-pathway: glutaryl-CoA from L-lysine
Step 6 of 6: dihydrolipoyllysine-residue succinyltransferase (EC 2.3.1.61). Genes: BTO32_06930 (A0A1V2DTP5)
  N(6)-[(R)-dihydrolipoyl]-L-lysyl-[protein] + succinyl-CoA = N(6)-[(R)-S(8)-succinyldihydrolipoyl]-L-lysyl-[protein] + CoA [RHEA:15213]
